# Taurine and hypotaurine metabolism - Pseudomonas cavernae
KEGG pathway pcav00430
Organism: Pseudomonas cavernae (Prokaryotes > Bacteria > other Gammaproteobacteria > Pseudomonas)
Genes are placed on KEGG's reference pathway by orthology. The organism may not use every step.
Only part of this genome's gene assignments is listed here.
Class: Metabolism > Metabolism of other amino acids

Phosphate acetyltransferase-acetate kinase pathway, acetyl-CoA => acetate (module M00579, complete in this genome)
1. Acetyl-CoA <=> Acetyl phosphate. Acetyl-CoA + Orthophosphate <=> CoA + Acetyl phosphate (R00230, EC 2.3.1.8). Catalysed by phosphate acetyltransferase: D3880_05025.
2. Acetyl phosphate <=> Acetate. ATP + Acetate <=> ADP + Acetyl phosphate (R00315, EC 2.7.2.1). Catalysed by acetate kinase: D3880_05030.

Further reactions
- L-Glutamate => 2-Oxoglutarate. L-Glutamate + NAD+ + H2O <=> 2-Oxoglutarate + Ammonia + NADH + H+ (R00243, EC 1.4.1.2). Catalysed by glutamate dehydrogenase: D3880_14450.
- Taurine => 5-L-Glutamyl-taurine. (5-L-Glutamyl)-peptide + Taurine <=> Peptide + 5-L-Glutamyl-taurine (R01687, EC 2.3.2.2). Catalysed by gamma-glutamyltranspeptidase / glutathione hydrolase: ggt (D3880_01270).
- L-Alanine <=> Pyruvate. L-Alanine + NAD+ + H2O <=> Pyruvate + Ammonia + NADH + H+ (R00396, EC 1.4.1.1). Catalysed by alanine dehydrogenase: ald (D3880_01715).

Modules complete in this genome
- Phosphate acetyltransferase-acetate kinase pathway, acetyl-CoA => acetate (M00579)
